RNA degradation - Candidatus Caldatribacterium saccharofermentans GBS
KEGG pathway csah03018
Organism: Candidatus Caldatribacterium saccharofermentans GBS (Prokaryotes > Bacteria > Atribacterota > Atribacterales)
The steps and any description are KEGG's general ones. This genome's genes are matched to them by orthology.
Only part of this genome's gene assignments is listed here.
Class: Genetic Information Processing > Folding, sorting and degradation

[Genes]
  rho (ACPT9Q_08640): transcription termination factor Rho [K03628]
